Organism: Nocardioides JS614, genome GCF_000015265.1 (Actinomycetota); 12 of 21 orthologous groups of one pathway present.

- TufA, Translation elongation factor EF-Tu, a GTPase (COG0050): NOCA_RS21300 (WP_011757350.1, 397 aa)
- Pth, Peptidyl-tRNA hydrolase (COG0193; EC 3.1.1.29): NOCA_RS06040 (WP_041547155.1, 199 aa)
- PrfA, Protein chain release factor RF1 (COG0216): NOCA_RS10275 (WP_011755211.1, 357 aa)
- Efp, Translation elongation factor P (EF-P)/translation initiation factor 5A (eIF-5A) (COG0231): NOCA_RS13715 (WP_011755863.1, 187 aa)
- Tsf, Translation elongation factor EF-Ts (COG0264): NOCA_RS17890 (WP_011756678.1, 270 aa)
- InfC, Translation initiation factor IF-3 (COG0290): NOCA_RS13920 (WP_011755904.1, 243 aa)
- InfA, Translation initiation factor IF-1 (COG0361): NOCA_RS21090 (WP_011757309.1, 73 aa)
- FusA, Translation elongation factor EF-G, a GTPase (COG0480): NOCA_RS21305 (WP_011757351.1, 703 aa), NOCA_RS24740 (WP_011758022.1, 701 aa)
- InfB, Translation initiation factor IF-2, a GTPase (COG0532): NOCA_RS17640 (WP_011756626.1, 938 aa)
- PrfB, Protein chain release factor PrfB (COG1186): NOCA_RS07800 (WP_041546373.1, 372 aa), NOCA_RS08435 (WP_041547252.1, 141 aa)
- eRF1, Peptide chain release factor 1 (eRF1) (COG1503): NOCA_RS14435 (WP_011756001.1, 202 aa)
- PrfC, Peptide chain release factor RF-3 (COG4108): NOCA_RS15670 (WP_011756242.1, 521 aa)
Not found in this genome: SUI1 (COG0023), SUI2 (COG1093), GCD2 (COG1184), GCD7 (COG1601), TIF6 (COG1976), EFB1 (COG2092), SelB (COG3276), TEF1 (COG5256), GCD11 (COG5257)

Pathway or system: Translation factors.
